Gibberellin biosynthesis III (early C-13 hydroxylation)

Organism: Eucalyptus grandis
Source: Plant Reactome R-EGR-1119294; GO: gibberellin biosynthetic process (GO:0009686)

Inferred computationally, by protein orthology, from the curated rice pathway; names of forms and residue numbers follow that pathway's proteins.

Part of: Hormone signaling, transport, and metabolism

Steps in order:

1. GA53+O2+alpha-ketoglutarate->GA44+CO2+succinate
Inputs: GA53 + O2 + 2OG
Outputs: GA44 + CO2 + SUCCA
Takes place in: cytosol
Catalysed by: gibberellin 20-oxidase, gibberellin 2-beta-dioxygenase activity (EC 1.14.11.13)
Where:
  GA53 = gibberellin A53
  2OG = 2-oxoglutarate(2-)
  GA44 = gibberellin A44
  SUCCA = succinate(2-)
  gibberellin 20-oxidase = any of LOC104442720, Homologues of oxidoreductase (LOC_OS01G09300.1)
  Homologues of oxidoreductase (LOC_OS01G09300.1) = any of LOC104436572, EUGRSUZ_C01476, LOC104440282, EUGRSUZ_D00688, EUGRSUZ_C01317, EUGRSUZ_C03757, EUGRSUZ_C01505, LOC104442666, EUGRSUZ_C03743, EUGRSUZ_C03738, LOC104440319
Followed by: step 2

2. GA44+alpha-ketoglutarate+O2->GA19+succinate+CO2
Inputs: GA44 + O2 + 2OG
Outputs: GA19 + CO2 + SUCCA
Takes place in: cytosol
Catalysed by: gibberellin 20-oxidase, gibberellin 2-beta-dioxygenase activity (EC 1.14.11.13)
Where:
  GA19 = gibberellin A19
Followed by: step 4, step 3

3. GA19+O2+alpha-ketoglutarate->GA20+CO2+succinate
Inputs: GA19 + O2 + 2OG
Outputs: GA20 + CO2 + SUCCA
Takes place in: cytosol
Where:
  GA20 = gibberellin A20

4. GA19+O2+alpha-ketoglutarate->GA17+succinate+CO2
Inputs: GA19 + O2 + 2OG
Outputs: GA17 + CO2 + SUCCA
Takes place in: cytosol
Catalysed by: gibberellin 20-oxidase, gibberellin 2-beta-dioxygenase activity (EC 1.14.11.13)
Where:
  GA17 = gibberellin A17

Members (12): EUGRSUZ_C01317, EUGRSUZ_C01476, EUGRSUZ_C01505, EUGRSUZ_C03738, EUGRSUZ_C03743, EUGRSUZ_C03757, EUGRSUZ_D00688, LOC104436572, LOC104440282, LOC104440319, LOC104442666, LOC104442720